Pentose phosphate pathway in Methylocella silvestris BL2

Class: Carbohydrate degradation. Proteins placed by automatic annotation (unreviewed entries).

Sub-pathway: D-ribose 5-phosphate from D-ribulose 5-phosphate (non-oxidative stage)
Step 1 of 1: ribose-5-phosphate isomerase (EC 5.3.1.6). Genes: rpiA (Msil_0120, B8ELA7)
  aldehydo-D-ribose 5-phosphate = D-ribulose 5-phosphate [RHEA:14657]

Sub-pathway: D-glyceraldehyde 3-phosphate and beta-D-fructose 6-phosphate from D-ribose 5-phosphate and D-xylulose 5-phosphate (non-oxidative stage)
Step 2 of 3: transaldolase (EC 2.2.1.2). Genes: tal (Msil_0822, B8ER47)
  D-sedoheptulose 7-phosphate + D-glyceraldehyde 3-phosphate = D-erythrose 4-phosphate + beta-D-fructose 6-phosphate [RHEA:17053]

Sub-pathway: D-ribulose 5-phosphate from D-glucose 6-phosphate (oxidative stage)
Step 1 of 3: glucose-6-phosphate dehydrogenase (NADP(+)) (EC 1.1.1.49); glucose-6-phosphate dehydrogenase [NAD(P)(+)] (EC 1.1.1.363). Genes: zwf (Msil_1125, B8ENG3)
  D-glucose 6-phosphate + NADP(+) = 6-phospho-D-glucono-1,5-lactone + NADPH + H(+) [RHEA:15841]
Step 2 of 3: 6-phosphogluconolactonase (EC 3.1.1.31). Genes: pgl (Msil_1794, B8ELV8)
  6-phospho-D-glucono-1,5-lactone + H2O = 6-phospho-D-gluconate + H(+) [RHEA:12556]
